L-homocysteine biosynthesis in Sulfurihydrogenibium azorense Az-Fu1

Class: Amino-acid biosynthesis. Proteins placed by automatic annotation (unreviewed entries).

Sub-pathway: L-homocysteine from S-adenosyl-L-homocysteine
Step 1 of 1: adenosylhomocysteinase (EC 3.13.2.1). Genes: ahcY (SULAZ_1552, C1DWN0)
  S-adenosyl-L-homocysteine + H2O = L-homocysteine + adenosine [RHEA:21708]
